L-glutamine biosynthesis I

Organism: Prunus persica
Source: PpersicaCyc enzyme list, placed on PMN pathways by enzyme name (computationally predicted pathway/genome database)

Identifier: GLNSYN-PWY
Synonyms: L-glutamine - L-glutamate pathway
Pathway class: Ammonia Assimilation; L-glutamine Biosynthesis
Part of: ammonia assimilation cycle I
Linked pathways: L-glutamate -> L-glutamate Biosynthesis
Evidence in the reference record: experimental

Summary (from the reference record of this pathway):
In addition to be a building block for protein synthesis, glutamine, along with glutamate, asparagine, and aspartate are used to transport nitrogen through out the plant, and they represent 70% total free amino acids in Arabidopsis. Nitrogen is first assimilated from the soil into glutamine and glutamate via glutamine synthetase and glutamate synthase, and later into aspartate and asparagine via aspartate aminotransferase and asparagine synthetase. Plants have two types of glutamine synthetase isoenzymes: one located in the cytosol (GS1) and the other in the chloroplast (GS2). The Arabidopsis GS1 is encoded by a small family of five genes, whereas GS2 is encoded by a single gene. GS1 is the major form of glutamine synthetase detected in the root. In leaves, both GS1 and GS2 are abundant. GS1 is induced by sucrose. GS2 is induced by light (indeed phytochrome) and sucrose. The sucrose-inductions of GS1 and GS2 are at both mRNA and enzyme activity levels. In contrast, amino acids (aspartate, asparagine, glutamate and glutamine) were shown to have an antagonistic effect on the sucrose-induction of GS1 and GS2. Thus, the metabolic regulation of GS1 and GS2 in plant is controlled by the relative ratio of carbon versus nitrogen[PMID 10482686].

Steps:
1. ammonium + L-glutamate + ATP => H+ + L-glutamine + ADP + phosphate (EC 6.3.1.2; GLUTAMINESYN-RXN)
   enzyme: glutamine synthetase, encoded by Prupe.5G236300, Prupe.1G148700, Prupe.7G124800, Prupe.3G166500, Prupe.1G346600

Genes (5): Prupe.5G236300, Prupe.1G148700, Prupe.7G124800, Prupe.3G166500, Prupe.1G346600
